L-proline degradation into L-glutamate in Tsuneonella aeria

Class: Amino-acid degradation. Proteins placed by automatic annotation (unreviewed entries).

Sub-pathway: L-glutamate from L-proline
Step 2 of 2: L-glutamate gamma-semialdehyde dehydrogenase (EC 1.2.1.88); proline dehydrogenase (EC 1.5.5.2). Genes: putA (GRI40_08460, A0A6I4TF68)
  L-glutamate 5-semialdehyde + NAD(+) + H2O = L-glutamate + NADH + 2 H(+) [RHEA:30235]
  L-proline + a quinone = (S)-1-pyrroline-5-carboxylate + a quinol + H(+) [RHEA:23784]
